One subsystem of 293424.21 (emmamglass/bacterialvaginosis_interactions), a genome-scale metabolic model of uncultured Gardnerella sp.: 14 reactions and 12 genes.
The model file names no subsystems; reactions are grouped by the subsystem or pathway that their identifiers have in BiGG, VMH, KEGG or MetaCyc, so a group may be only a fragment of its pathway.
Gene identifiers with a prefix, such as lor:AYI71_03575, appear to be sequence matches in KEGG and can belong to other species.

1. Rxnbwi-19.X, EC 2.7.1.23
   ATP + NAD <=> NADP + ADP + H+  (cytosol)
   Genes: lor:AYI71_03575

2. L-aspartate:NADP+ oxidoreductase (deaminating), EC 1.4.1.21
   NADP + L-Aspartate <=> NADPH + H+ + Iminoaspartate  (cytosol)

3. Quinolinate Synthase, EC 2.5.1.72
   Iminoaspartate + Glycerone-phosphate => Quinolinate + 2 H2O + Phosphate + H+  (cytosol)
   Genes: saga:M5M_19155

4. Nicotinate-Nucleotide:Pyrophosphate Phosphoribosyltransferase (Carboxylating), EC 2.4.2.19
   H+ + PRPP + Quinolinate => CO2 + PPi + Nicotinate ribonucleotide  (cytosol)

5. Atp:Nicotinamide-Nucleotide Adenylyltransferase, Nucleus, EC 2.7.7.1, 2.7.7.18
   Nicotinate ribonucleotide + ATP => Deamido-NAD + PPi  (cytosol)
   Genes: smf:Smon_0517 or gdj:Gdia_1083 or clt:CM240_1495 or lmu:LBLM1_02790

6. Nad(+) Synthetase, EC 6.3.1.5, 6.3.5.1
   ATP + NH3 + Deamido-NAD => NAD + PPi + AMP + 2 H+  (cytosol)
   Genes: lor:AYI71_02120

7. Nicotinamide-D-ribonucleotide amidohydrolase, EC 3.5.1.42
   H2O + Nicotinamide ribonucleotide <=> NH3 + Nicotinate ribonucleotide  (cytosol)
   Genes: lrt:LRI_1395

8. Nicotinate Phosphoribosyltransferase, EC 2.4.2.11
   PPi + Nicotinate ribonucleotide <=> Niacin + PRPP  (cytosol)
   Genes: lru:HMPREF0538_21488 or aaxa:NCTC10138_01451

9. Nicotinamide amidohydrolase, EC 3.5.1.19, 3.5.1.4
   H2O + Nicotinamide <=> Niacin + NH3  (cytosol)

10. Nicotinate D-ribonucleotide phosphohydrolase, EC 3.1.3.5
   H2O + Nicotinate ribonucleotide => Nicotinate D-ribonucleoside + Phosphate  (cytosol)
   Genes: bana:BARAN1_0251

11. Atp:Nicotinamide-Nucleotide Adenylyltransferase, Nucleus, EC 2.7.7.1, 2.7.7.18
   Nicotinamide ribonucleotide + ATP <=> NAD + PPi  (cytosol)
   Genes: smf:Smon_0517 or gdj:Gdia_1083 or clt:CM240_1495 or lmu:LBLM1_02790

12. ATP:N-ribosylnicotinamide 5'-phosphotransferase, EC 2.7.1.22
   N-Ribosylnicotinamide + ATP <=> ADP + H+ + Nicotinamide ribonucleotide  (cytosol)
   Genes: smf:Smon_0517

13. Nicotinamide ribonucleotide phosphohydrolase, EC 3.1.3.5
   H2O + Nicotinamide ribonucleotide <=> Phosphate + N-Ribosylnicotinamide  (cytosol)
   Genes: bana:BARAN1_0251

14. N-ribosylnicotinamide ribohydrolase, EC 3.2.2.-, 3.2.2.1
   H2O + N-Ribosylnicotinamide => Nicotinamide + beta-D-Ribofuranose + H+  (cytosol)
   Genes: lmu:LBLM1_00490

Subsystem: Nicotinate and nicotinamide metabolism